Organism: Artemisia annua. Proteins placed by automatic annotation (unreviewed entries).

Sub-pathway: XMP from IMP
Step 1 of 1: IMP dehydrogenase (EC 1.1.1.205). Genes: CTI12_AA043090 (A0A2U1Q9K4)
  IMP + NAD(+) + H2O = XMP + NADH + H(+) [RHEA:11708]

Pathway: XMP biosynthesis via de novo pathway (purine metabolism) in Artemisia annua.
